Cellular respiration > oxidative phosphorylation > cytochrome c reductase complex > component QCR9
Triticum turgidum, MapMan bin assignment (PLAZA 5.0)

Identifier: 2.4.3.8
Parent bin: Cellular respiration > oxidative phosphorylation > cytochrome c reductase complex

Genes assigned to this bin (1):
- TRITD1Av1G160520
